Organism: Rubinisphaera brasiliensis DSM 5305. Proteins placed by automatic annotation (unreviewed entries).

Member: glycine hydroxymethyltransferase (EC 2.1.2.1). Genes: glyA (Plabr_2881, F0SFM0)
  (6R)-5,10-methylene-5,6,7,8-tetrahydrofolate + glycine + H2O = (6S)-5,6,7,8-tetrahydrofolate + L-serine [RHEA:15481]
Member: methylenetetrahydrofolate reductase (NADH) (EC 1.5.1.54); methylenetetrahydrofolate reductase [NAD(P)H] (EC 1.5.1.20). Genes: Plabr_2291 (F0SLW8)
  (6S)-5-methyl-5,6,7,8-tetrahydrofolate + NAD(+) = (6R)-5,10-methylene-5,6,7,8-tetrahydrofolate + NADH + H(+) [RHEA:19821]
Member: methylenetetrahydrofolate dehydrogenase (NADP(+)) (EC 1.5.1.5); methenyltetrahydrofolate cyclohydrolase (EC 3.5.4.9). Genes: folD (Plabr_2261, F0SL10)
  (6R)-5,10-methylene-5,6,7,8-tetrahydrofolate + NADP(+) = (6R)-5,10-methenyltetrahydrofolate + NADPH [RHEA:22812]
  (6R)-5,10-methenyltetrahydrofolate + H2O = (6R)-10-formyltetrahydrofolate + H(+) [RHEA:23700]

Pathway: tetrahydrofolate interconversion (one-carbon metabolism) in Rubinisphaera brasiliensis DSM 5305.
